A KEGG organism pathway
Organism: Vibrio iocasae (Prokaryotes > Bacteria > other Gammaproteobacteria > Vibrio)
Genes are placed on KEGG's reference pathway by orthology. The organism may not use every step.
Only part of this genome's gene assignments is listed here.

[Reactions]
L-Glutamate => L-Glutamyl 5-phosphate. ATP + L-Glutamate <=> ADP + L-Glutamyl 5-phosphate (R00239, EC 2.7.2.11). Catalysed by glutamate 5-kinase: proB (SNR28_12935).

This pathway is Carbapenem biosynthesis - Vibrio iocasae.
KEGG pathway vic00332
Class: Metabolism > Biosynthesis of other secondary metabolites
